Organism: Pyricularia grisea. Proteins placed by automatic annotation (unreviewed entries).

Other members. Genes: PgNI_08089 (A0A6P8AW56), PgNI_05505 (A0A6P8B3Z9), PgNI_04128 (A0A6P8BAB6), PgNI_01875 (A0A6P8BI08), PgNI_02191 (A0A6P8BJK5)

Pathway: L-arabinan degradation (glycan metabolism) in Pyricularia grisea.
